Glycolysis / Gluconeogenesis in Microvirga mediterraneensis
Subsystem of 2754695.3 (emmamglass/ProbioticsAndWomensHealth), a genome-scale metabolic model of Microvirga mediterraneensis. It holds 26 reactions and 67 genes.
The model file names no subsystems; reactions are grouped by the subsystem or pathway that their identifiers have in BiGG, VMH, KEGG or MetaCyc, so a group may be only a fragment of its pathway.
Gene identifiers with a prefix, such as moc:BB934_14075, appear to be sequence matches in KEGG and can belong to other species.

- Dihydrolipoamide-E + NAD <-> Enzyme N6-(lipoyl)lysine + NADH + H+ in the cytosol. Enzyme N6-(Dihydrolipoyl)Lysine:Nad+ Oxidoreductase; Dihydrolipoyl Dehydrogenase (EC 1.8.1.4), encoded by moc:BB934_14075 or mhey:H2LOC_002020 or moc:BB934_16045 or drm:Dred_2832 or moc:BB934_27355.
- ALPHA-D-GLUCOSE + ATP <-> 6-O-phosphonato-alpha-D-glucopyranose + ADP + H+ in the cytosol. ATP:alpha-D-glucose 6-phosphotransferase (EC 2.7.1.1, 2.7.1.2), encoded by aza:AZKH_2682 or fra:Francci3_3092 or pfg:AB870_16915 or rgu:A4W93_04245 or moc:BB934_15020 or art:Arth_0580.
- 6-O-phosphonato-alpha-D-glucopyranose <-> 6-O-phosphonato-beta-D-fructofuranose in the cytosol. RXN-6182 (EC 5.3.1.9), encoded by moc:BB934_06675 or vei:Veis_4222.
- 1,6-di-O-phosphonato-beta-D-fructofuranose + H2O <-> Phosphate + 6-O-phosphonato-beta-D-fructofuranose in the cytosol. D-fructose 1,6-diphosphatase (EC 3.1.3.11), encoded by moc:BB934_01240.
- ATP + 6-O-phosphonato-beta-D-fructofuranose <-> ADP + H+ + 1,6-di-O-phosphonato-beta-D-fructofuranose in the cytosol. 6-phosphofructokinase (EC 2.7.1.11), encoded by mico:GDR74_15705.
- 1,6-di-O-phosphonato-beta-D-fructofuranose <-> Glycerone-phosphate + Glyceraldehyde3-phosphate in the cytosol. 1,6-Diphosphofructose aldolase (EC 4.1.2.13), encoded by moc:BB934_08790 or moc:BB934_26330.
- Glyceraldehyde3-phosphate <-> Glycerone-phosphate in the cytosol. Triosephosphate Isomerase (EC 5.3.1.1), encoded by moc:BB934_27280.
- NAD + Phosphate + Glyceraldehyde3-phosphate <-> NADH + H+ + 1,3-Bisphospho-D-glycerate in the cytosol. 3-phosphoglyceraldehyde dehydrogenase (EC 1.2.1.12, 1.2.1.59), encoded by moc:BB934_08780.
- 3-Phosphoglycerate + ATP <-> 1,3-Bisphospho-D-glycerate + ADP in the cytosol. 3-PGK (EC 2.7.2.3), encoded by moc:BB934_08785 or dsd:GD606_04755.
- Glucose-1-phosphate <-> D-glucose-6-phosphate in the cytosol. Phosphoglucomutase (EC 5.4.2.2, 5.4.2.5), encoded by moc:BB934_10370 or stur:STURON_00823.
- D-glucose-6-phosphate <-> beta-D-Glucose 6-phosphate in the cytosol. Glucose-6-Phosphate Isomerase (EC 5.1.3.15, 5.3.1.9), encoded by moc:BB934_06675 or slm:BIZ42_09255 or vei:Veis_4222 or sacz:AOT14_00440 or xve:BJD12_12100.
- beta-D-Glucose + ATP <-> beta-D-Glucose 6-phosphate + ADP + H+ in the cytosol. Glucokinase (EC 2.7.1.1, 2.7.1.2), encoded by aza:AZKH_2682 or fra:Francci3_3092 or pfg:AB870_16915 or rgu:A4W93_04245 or moc:BB934_15020 or art:Arth_0580.
- beta-D-Glucose 6-phosphate <-> D-fructose-6-phosphate in the cytosol. Glucose-6-Phosphate Isomerase (EC 5.3.1.9), encoded by moc:BB934_06675 or vei:Veis_4222.
- Ethanol + NAD <-> NADH + H+ + Acetaldehyde in the cytosol. ALCOHOL-DEHYDROG-RXN (EC 1.1.1.1, 1.1.1.71), encoded by miv:C4E04_01630 or bts:Btus_1061 or trb:HB776_05105 or rle:pRL100135 or reh:H16_B1699 or moc:BB934_11055 or cdq:BOQ54_08710 or oan:Oant_3883 or cpi:Cpin_5047 or sli:Slin_4200 or moc:BB934_06655 or nen:NCHU2750_03280 or pact:CA264_20025.
- H2O + NAD + Acetaldehyde <-> NADH + Acetate + 2 H+ in the cytosol. Aldehyde Dehydrogenase, Putative (Aldh) (EC 1.2.1.3, 1.2.1.5), encoded by moc:BB934_22530 or moc:BB934_10685 or ote:Oter_1695 or rfr:Rfer_1025 or cnc:CNE_BB1p05400 or bxe:Bxe_A0172.
- ATP + CoA + Acetate <-> ADP + Phosphate + Acetyl-CoA in the cytosol. Acetate--Coa Ligase (Adp-Forming) (EC 6.2.1.13), encoded by tgy:X802_09685.
- Acetyl-CoA + Dihydrolipoamide <-> S-Acetyldihydrolipoamide + CoA in the cytosol. DIHYDLIPACETRANS-RXN (EC 2.3.1.12), encoded by moc:BB934_27350 or acx:Achr_8730.
- Lipoamide + 2-Hydroxyethyl-ThPP <-> TPP + S-Acetyldihydrolipoamide in the cytosol. 2-(alpha-Hydroxyethyl)thiamine diphosphate:lipoamide (EC 1.2.4.1), encoded by moc:BB934_27335 or moc:BB934_13295 or moc:BB934_27340.
- Pyruvate + TPP + H+ -> CO2 + 2-Hydroxyethyl-ThPP in the cytosol. pyruvate dehydrogenase E1 component alpha subunit (EC 1.2.4.1, 2.2.1.6, 4.1.1.1), encoded by moc:BB934_19350 or moc:BB934_19360 or moc:BB934_27335 or moc:BB934_13295 or moc:BB934_27340 or moc:BB934_10690.
- CoA + Pyruvate + 2 Oxidizedferredoxin <-> CO2 + Acetyl-CoA + H+ + 2 Reducedferredoxin in the cytosol. pyruvate synthase (EC 1.2.7.-, 1.2.7.1), encoded by msj:MSSAC_4354.
- ATP + CoA + Acetate -> PPi + AMP + Acetyl-CoA + H+ in the cytosol. Acetyl-Coa Synthetase (EC 6.2.1.1), encoded by moc:BB934_13585 or moc:BB934_19325.
- D-Glucose <-> beta-D-Glucose in the cytosol. Aldose 1-epimerase (EC 5.1.3.3), encoded by moc:BB934_11255 or adh:CK627_18935 or moc:BB934_10570.
- 3-Phosphoglycerate <-> 2-Phospho-D-glycerate in the cytosol. 2-Phospho-D-glycerate 2,3-phosphomutase (EC 5.4.2.1, 5.4.2.11, 5.4.2.12), encoded by moc:BB934_17060 or cap:CLDAP_06980 or tum:CBW65_21940 or aper:A0U91_04070.
- 2-Phospho-D-glycerate <-> H2O + Phosphoenolpyruvate in the cytosol. 14-3-2-protein (EC 4.2.1.11), encoded by moc:BB934_27325.
- ADP + Phosphoenolpyruvate + H+ <-> ATP + Pyruvate in the cytosol. ATP:pyruvate 2-O-phosphotransferase (EC 2.7.1.40), encoded by moc:BB934_09020.
- ATP + Oxaloacetate <-> ADP + CO2 + Phosphoenolpyruvate in the cytosol. ATP:oxaloacetate carboxy-lyase (transphosphorylating) (EC 4.1.1.49), encoded by moc:BB934_11270.

Genes: moc:BB934_19350, moc:BB934_19360, moc:BB934_27335, moc:BB934_13295, moc:BB934_27340, moc:BB934_10690, moc:BB934_14075, mhey:H2LOC_002020, moc:BB934_16045, drm:Dred_2832, moc:BB934_27355, aza:AZKH_2682, fra:Francci3_3092, pfg:AB870_16915, rgu:A4W93_04245, moc:BB934_15020, art:Arth_0580, moc:BB934_10370, stur:STURON_00823, moc:BB934_09020, moc:BB934_06675, slm:BIZ42_09255, vei:Veis_4222, sacz:AOT14_00440, xve:BJD12_12100, miv:C4E04_01630, bts:Btus_1061, trb:HB776_05105, rle:pRL100135, reh:H16_B1699, moc:BB934_11055, cdq:BOQ54_08710, oan:Oant_3883, cpi:Cpin_5047, sli:Slin_4200, moc:BB934_06655, nen:NCHU2750_03280, pact:CA264_20025, moc:BB934_08785, dsd:GD606_04755, tgy:X802_09685, moc:BB934_13585, moc:BB934_19325, moc:BB934_08780, moc:BB934_22530, moc:BB934_10685, ote:Oter_1695, rfr:Rfer_1025, cnc:CNE_BB1p05400, bxe:Bxe_A0172, moc:BB934_11255, adh:CK627_18935, moc:BB934_10570, moc:BB934_17060, cap:CLDAP_06980, tum:CBW65_21940, aper:A0U91_04070, moc:BB934_27350, acx:Achr_8730, moc:BB934_01240, moc:BB934_27325, moc:BB934_11270, moc:BB934_08790, moc:BB934_26330, mico:GDR74_15705, moc:BB934_27280, msj:MSSAC_4354